Organism: Medicago truncatula
Source: MapMan bin assignment (PLAZA 5.0)

Genes assigned to this bin (3):
- Medtr8g089610
- Medtr3g086230
- Medtr2g046810

MapMan bin: Photosynthesis > photophosphorylation > photosystem II > PS-II complex > component PsbY
Identifier: 1.1.1.2.13
Parent bin: Photosynthesis > photophosphorylation > photosystem II > PS-II complex
